Autophagy - other in Tetrapisispora phaffii
Subsystem of ecModel_batch_improved (Yeast-Species-GEMs, ec_Tetrapisispora_phaffii_GEM), a genome-scale metabolic model of Tetrapisispora phaffii. It holds 8 reactions and 2 genes.

- 1-phosphatidyl-1D-myo-inositol (1-16:0, 2-16:1) [vacuolar membrane] + ATP [vacuolar membrane] + 0.00035088 prot_G8BNG8 [cytoplasm] + 0.00035088 prot_G8BRK8 [cytoplasm] -> H+ [vacuolar membrane] + ADP [vacuolar membrane] + 1-phosphatidyl-1D-myo-inositol 3-phosphate (1-16:0, 2-16:1) [vacuolar membrane]. phosphatidylinositol 3-kinase (1-16:0, 2-16:1), vacuolar membrane (No1), encoded by G8BNG8_TETPH and G8BRK8_TETPH.
- ATP [vacuolar membrane] + 1-phosphatidyl-1D-myo-inositol (1-16:1, 2-16:1) [vacuolar membrane] + 0.00035088 prot_G8BNG8 [cytoplasm] + 0.00035088 prot_G8BRK8 [cytoplasm] -> H+ [vacuolar membrane] + ADP [vacuolar membrane] + 1-phosphatidyl-1D-myo-inositol 3-phosphate (1-16:1, 2-16:1) [vacuolar membrane]. phosphatidylinositol 3-kinase (1-16:1, 2-16:1), vacuolar membrane (No1), encoded by G8BNG8_TETPH and G8BRK8_TETPH.
- ATP [vacuolar membrane] + 1-phosphatidyl-1D-myo-inositol (1-18:0, 2-16:1) [vacuolar membrane] + 0.00035088 prot_G8BNG8 [cytoplasm] + 0.00035088 prot_G8BRK8 [cytoplasm] -> H+ [vacuolar membrane] + ADP [vacuolar membrane] + 1-phosphatidyl-1D-myo-inositol 3-phosphate (1-18:0, 2-16:1) [vacuolar membrane]. phosphatidylinositol 3-kinase (1-18:0, 2-16:1), vacuolar membrane (No1), encoded by G8BNG8_TETPH and G8BRK8_TETPH.
- ATP [vacuolar membrane] + 1-phosphatidyl-1D-myo-inositol (1-18:1, 2-16:1) [vacuolar membrane] + 0.00035088 prot_G8BNG8 [cytoplasm] + 0.00035088 prot_G8BRK8 [cytoplasm] -> H+ [vacuolar membrane] + ADP [vacuolar membrane] + 1-phosphatidyl-1D-myo-inositol 3-phosphate (1-18:1, 2-16:1) [vacuolar membrane]. phosphatidylinositol 3-kinase (1-18:1, 2-16:1), vacuolar membrane (No1), encoded by G8BNG8_TETPH and G8BRK8_TETPH.
- ATP [vacuolar membrane] + 1-phosphatidyl-1D-myo-inositol (1-16:0, 2-18:1) [vacuolar membrane] + 0.00035088 prot_G8BNG8 [cytoplasm] + 0.00035088 prot_G8BRK8 [cytoplasm] -> H+ [vacuolar membrane] + ADP [vacuolar membrane] + 1-phosphatidyl-1D-myo-inositol 3-phosphate (1-16:0, 2-18:1) [vacuolar membrane]. phosphatidylinositol 3-kinase (1-16:0, 2-18:1), vacuolar membrane (No1), encoded by G8BNG8_TETPH and G8BRK8_TETPH.
- ATP [vacuolar membrane] + 1-phosphatidyl-1D-myo-inositol (1-16:1, 2-18:1) [vacuolar membrane] + 0.00035088 prot_G8BNG8 [cytoplasm] + 0.00035088 prot_G8BRK8 [cytoplasm] -> H+ [vacuolar membrane] + ADP [vacuolar membrane] + 1-phosphatidyl-1D-myo-inositol 3-phosphate (1-16:1, 2-18:1) [vacuolar membrane]. phosphatidylinositol 3-kinase (1-16:1, 2-18:1), vacuolar membrane (No1), encoded by G8BNG8_TETPH and G8BRK8_TETPH.
- ATP [vacuolar membrane] + 1-phosphatidyl-1D-myo-inositol (1-18:0, 2-18:1) [vacuolar membrane] + 0.00035088 prot_G8BNG8 [cytoplasm] + 0.00035088 prot_G8BRK8 [cytoplasm] -> H+ [vacuolar membrane] + ADP [vacuolar membrane] + 1-phosphatidyl-1D-myo-inositol 3-phosphate (1-18:0, 2-18:1) [vacuolar membrane]. phosphatidylinositol 3-kinase (1-18:0, 2-18:1), vacuolar membrane (No1), encoded by G8BNG8_TETPH and G8BRK8_TETPH.
- ATP [vacuolar membrane] + 1-phosphatidyl-1D-myo-inositol (1-18:1, 2-18:1) [vacuolar membrane] + 0.00035088 prot_G8BNG8 [cytoplasm] + 0.00035088 prot_G8BRK8 [cytoplasm] -> H+ [vacuolar membrane] + ADP [vacuolar membrane] + 1-phosphatidyl-1D-myo-inositol 3-phosphate (1-18:1, 2-18:1) [vacuolar membrane]. phosphatidylinositol 3-kinase (1-18:1, 2-18:1), vacuolar membrane (No1), encoded by G8BNG8_TETPH and G8BRK8_TETPH.

Genes: G8BNG8_TETPH, G8BRK8_TETPH